# Protein biosynthesis > ribosome biogenesis > rRNA biosynthesis > rRNA processing factor (APUM23)

Organism: Eragrostis curvula
Source: MapMan bin assignment (PLAZA 5.0)

Genes assigned to this bin (2):
- EJB05_22559
- EJB05_56886

Identifier: 17.1.1.3
Parent bin: Protein biosynthesis > ribosome biogenesis > rRNA biosynthesis
